Streptococcus sanguinis SK49R
=============================

Carbohydrate-active enzymes of this genome, by CAZy family (locus or protein name [GenBank protein]).
Taxonomy ID: 1305
Lineage: cellular organisms; Bacteria; Bacillati; Bacillota; Bacilli; Lactobacillales; Streptococcaceae; Streptococcus
Glycoside Hydrolases (GH) in 19 proteins; GlycosylTransferases (GT) in 36 proteins; Carbohydrate Esterases (CE) in 3 proteins; Carbohydrate-Binding Modules (CBM) in 11 proteins

GH1
  J1C78_01395 [XTB03758.1]
  J1C78_08065 (LacG) [XTB02905.1]
  J1C78_01315 [XTB03742.1]
GH3
  J1C78_06535 [XTB02614.1]
GH13
  J1C78_08320 (TreC) [XTB02956.1]
  J1C78_06720 [XTB02649.1]
GH23
  J1C78_06145 [XTB02541.1]
GH25
  J1C78_07430 [XTB02784.1]
  J1C78_07390 [XTB02776.1]
GH32
  J1C78_01695 [XTB03818.1]
GH70
  J1C78_02470 [XTB03967.1]
GH73
  J1C78_06385 [XTB02585.1]
GH77
  J1C78_00550 (MalQ) [XTB03607.1]
GT1
  J1C78_05390 [XTB04502.1]
GT2
  J1C78_01550 [XTB03789.1]
  J1C78_04290 [XTB04298.1]
  J1C78_05380 [XTB04500.1]
  J1C78_04230 [XTB04286.1]
  J1C78_00765 [XTB03650.1]
  J1C78_09630 [XTB03209.1]
  J1C78_04255 [XTB04291.1]
GT2+GT4
  J1C78_04270 [XTB04294.1]
GT4
  J1C78_07690 [XTB02834.1]
  J1C78_09260 (PelF) [XTB03138.1]
  J1C78_04285 [XTB04297.1]
  J1C78_00755 [XTB03648.1]
  J1C78_07685 [XTB02833.1]
  J1C78_04280 [XTB04296.1]
  J1C78_00750 [XTB03647.1]
  J1C78_04145 (GtfA) [XTB04269.1]
GT5
  J1C78_03835 (GlgA) [XTB04210.1]
GT8
  J1C78_04150 (GtfB) [XTB04270.1]
  J1C78_04250 [XTB04290.1]
  J1C78_03490 (fragment) [XTB04145.1]
GT8+GT8+GT101
  J1C78_04110 [XTB04262.1]
GT28
  J1C78_03185 [XTB04086.1]
GT35
  J1C78_00555 (GlgP) [XTB03608.1]
  J1C78_03840 [XTB04211.1]
GT51
  J1C78_02755 (Pbp1A) [XTB04016.1]
  J1C78_00805 (Pbp2A) [XTB03658.1]
  J1C78_10150 (Pbp1B) [XTB03306.1]
GT113
  J1C78_00785 [XTB03654.1]
  J1C78_04115 [XTB04263.1]
GT119
  J1C78_07420 [XTB02782.1]
  J1C78_07315 [XTB02761.1]
GT125
  J1C78_00770 [XTB03651.1]
GTnc
  J1C78_04265 [XTB04293.1]
CE4
  J1C78_06950 [XTB02692.1]
CE7
  J1C78_00420 [XTB03581.1]
CE9
  J1C78_02600 (NagA) [XTB03986.1]
CBM34+GH13
  J1C78_04880 [XTB04400.1]
CBM41+CBM41+CBM48+GH13
  J1C78_01685 [XTB03816.1]
CBM41+CBM48+GH13
  J1C78_04520 (PulA) [XTB04337.1]
CBM48+GH13
  J1C78_03820 (GlgB) [XTB04207.1]
CBM50
  J1C78_00530 [XTB03603.1]
  J1C78_10305 [XTB03336.1]
CBM50+GHnc
  J1C78_11235 (fragment) [XTB03506.1]
CBM68+CBM48+GH13
  J1C78_00540 (PulA) [XTB03605.1]